Organism: Homo sapiens
Evidence: text mining, prediction, high-throughput screens or automatic expansion of pathway diagrams; not curated as such by hand

Text-mined or predicted regulation:
1. EZH2 (Histone-lysine N-methyltransferase EZH2) induces transcription of [this gene product] [ExTRI; PMID 23932971]
2. Transcription factors without a cited paper, each regulates transcription of [this gene product]: BRCA1, MYC, TAF1 [ENCODE-proximal]; CTCF, ETS1, FOXP1, MITF [PAZAR, DoRothEA confidence D]; ZBED1 [ReMap, DoRothEA confidence D]; ZBTB33 [ENCODE-proximal, ReMap, DoRothEA confidence D]

Target: RPS28
Identifier: P62857
Protein name: Small ribosomal subunit protein eS28